AGORA2 Bifidobacterium longum ERR2221141: Transport, extracellular (part 2 of 2)
Organism: Bifidobacterium longum ERR2221141
156 reactions and 69 genes.

76. L-isoleucine transport via ABC system (ILEabc)
   ATP [cytosol] + H2O [cytosol] + L-isoleucine [extracellular space] => ADP [cytosol] + H+ [cytosol] + L-isoleucine [cytosol] + phosphate [cytosol]
   Genes: ERR2221141.contigs.RAST.CDS.711 or (ERR2221141.contigs.RAST.CDS.1460 or ERR2221141.contigs.RAST.CDS.707) or ERR2221141.contigs.RAST.CDS.709 or ERR2221141.contigs.RAST.CDS.710 or ERR2221141.contigs.RAST.CDS.708
   MetaNetX MNXR3094

77. L-isoleucine reversible transport via proton symport (ILEt2r)
   H+ [extracellular space] + L-isoleucine [extracellular space] <=> H+ [cytosol] + L-isoleucine [cytosol]
   Genes: ERR2221141.contigs.RAST.CDS.156
   MetaNetX MNXR3095

78. Isomaltose transport via ABC system (ISOMALabc)
   ATP [cytosol] + H2O [cytosol] + Isomaltose, Brachiose [extracellular space] => ADP [cytosol] + H+ [cytosol] + Isomaltose, Brachiose [cytosol] + phosphate [cytosol]

79. Lithocholate exporter (LCAT)
   lithocholate [cytosol] + H+ [cytosol] <=> lithocholate [extracellular space] + H+ [extracellular space]

80. lactose transport via ABC system (import) (LCTSabc)
   ATP [cytosol] + H2O [cytosol] + Lactose [extracellular space] => ADP [cytosol] + H+ [cytosol] + Lactose [cytosol] + phosphate [cytosol]
   MetaNetX MNXR3207

81. L-leucine transport via ABC system (LEUabc)
   ATP [cytosol] + H2O [cytosol] + L-leucine [extracellular space] => ADP [cytosol] + H+ [cytosol] + L-leucine [cytosol] + phosphate [cytosol]
   Genes: ERR2221141.contigs.RAST.CDS.711 or (ERR2221141.contigs.RAST.CDS.707 or ERR2221141.contigs.RAST.CDS.1460) or ERR2221141.contigs.RAST.CDS.709 or ERR2221141.contigs.RAST.CDS.710 or ERR2221141.contigs.RAST.CDS.708
   MetaNetX MNXR3222

82. L-leucine reversible transport via proton symport (LEUt2r)
   H+ [extracellular space] + L-leucine [extracellular space] <=> H+ [cytosol] + L-leucine [cytosol]
   Genes: ERR2221141.contigs.RAST.CDS.156
   MetaNetX MNXR3223

83. L-lysine reversible transport via proton symport (LYSt2r)
   H+ [extracellular space] + L-lysine [extracellular space] <=> H+ [cytosol] + L-lysine [cytosol]
   MetaNetX MNXR3355

84. L-Lactate Reversible Transport via Proton Symport (L_LACt2r)
   H+ [extracellular space] + L-lactate [extracellular space] <=> H+ [cytosol] + L-lactate [cytosol]
   MetaNetX MNXR101277

85. Valerate Transport via Proton Symport, Reversible (M03134t2r)
   Valeric Acid [extracellular space] + H+ [extracellular space] <=> Valeric Acid [cytosol] + H+ [cytosol]

86. maltohexaose transport via ABC system (MALTHXabc)
   ATP [cytosol] + H2O [cytosol] + Maltohexaose [extracellular space] => ADP [cytosol] + H+ [cytosol] + Maltohexaose [cytosol] + phosphate [cytosol]
   Genes: ERR2221141.contigs.RAST.CDS.1332 or (ERR2221141.contigs.RAST.CDS.1569 or ERR2221141.contigs.RAST.CDS.1570)
   MetaNetX MNXR55687

87. Maltotriose transport via ABC system (MALTTRabc), EC 3.6.3
   ATP [cytosol] + H2O [cytosol] + maltotriose [extracellular space] => ADP [cytosol] + H+ [cytosol] + maltotriose [cytosol] + phosphate [cytosol]
   Genes: unknown genes and ERR2221141.contigs.RAST.CDS.1332 and (ERR2221141.contigs.RAST.CDS.1570 or ERR2221141.contigs.RAST.CDS.1569)
   MetaNetX MNXR55689

88. maltose transport via ABC system (MALTabc), EC 3.6.3.19
   ATP [cytosol] + H2O [cytosol] + Maltose [extracellular space] => ADP [cytosol] + H+ [cytosol] + Maltose [cytosol] + phosphate [cytosol]
   Genes: ERR2221141.contigs.RAST.CDS.1332 or ((ERR2221141.contigs.RAST.CDS.1315 or ERR2221141.contigs.RAST.CDS.756 or ERR2221141.contigs.RAST.CDS.28 or ERR2221141.contigs.RAST.CDS.22) and (ERR2221141.contigs.RAST.CDS.1314 or ERR2221141.contigs.RAST.CDS.21) and ERR2221141.contigs.RAST.CDS.1313) or ((ERR2221141.contigs.RAST.CDS.1570 or ERR2221141.contigs.RAST.CDS.1569) and unknown genes
   MetaNetX MNXR3403

89. maltose transport via PEP:Pyr PTS (MALTpts)
   Maltose [extracellular space] + Phosphoenolpyruvate [cytosol] => Maltose 6-phosphate [cytosol] + Pyruvate [cytosol]
   Genes: ERR2221141.contigs.RAST.CDS.1585 and unknown genes and ERR2221141.contigs.RAST.CDS.1584
   MetaNetX MNXR3404

90. mannotriose transport via ABC transporter (MANTRabc)
   ATP [cytosol] + H2O [cytosol] + mannotriose (beta-1,4) [extracellular space] => ADP [cytosol] + H+ [cytosol] + mannotriose (beta-1,4) [cytosol] + phosphate [cytosol]

91. D-mannose transport via PEP:Pyr PTS (MANpts)
   D-Mannose [extracellular space] + Phosphoenolpyruvate [cytosol] => D-Mannose 6-phosphate [cytosol] + Pyruvate [cytosol]
   Genes: unknown gene and ERR2221141.contigs.RAST.CDS.1585 and unknown gene and ERR2221141.contigs.RAST.CDS.1584 and unknown gene
   MetaNetX MNXR3429

92. melibiose transport via ABC system (import) (MELIBabc)
   ATP [cytosol] + H2O [cytosol] + Melibiose [extracellular space] => ADP [cytosol] + H+ [cytosol] + Melibiose [cytosol] + phosphate [cytosol]

93. L-methionyl-L-alanine transport via ABC system (METALAabc)
   ATP [cytosol] + H2O [cytosol] + L-methionyl-L-alanine [extracellular space] => ADP [cytosol] + H+ [cytosol] + L-methionyl-L-alanine [cytosol] + phosphate [cytosol]
   Genes: ERR2221141.contigs.RAST.CDS.1857 or ERR2221141.contigs.RAST.CDS.175 or (ERR2221141.contigs.RAST.CDS.1873 or ERR2221141.contigs.RAST.CDS.348 or ERR2221141.contigs.RAST.CDS.1166)
   MetaNetX MNXR79907

94. D-methionine transport via ABC system (METDabc)
   ATP [cytosol] + H2O [cytosol] + D-Methionine [extracellular space] => ADP [cytosol] + H+ [cytosol] + D-Methionine [cytosol] + phosphate [cytosol]
   Genes: ERR2221141.contigs.RAST.CDS.1301 and ERR2221141.contigs.RAST.CDS.1303 and unknown gene
   MetaNetX MNXR3489

95. L-methionine S-oxide transport via ABC system (METSOX1abc)
   ATP [cytosol] + H2O [cytosol] + L-Methionine Sulfoxide [extracellular space] => ADP [cytosol] + H+ [cytosol] + L-Methionine Sulfoxide [cytosol] + phosphate [cytosol]
   Genes: ERR2221141.contigs.RAST.CDS.1303 and ERR2221141.contigs.RAST.CDS.1301 and unknown gene
   MetaNetX MNXR3496

96. L-methionine R-oxide transport via ABC system (METSOX2abc)
   ATP [cytosol] + H2O [cytosol] + L-methionine-R-sulfoxide [extracellular space] => ADP [cytosol] + H+ [cytosol] + L-methionine-R-sulfoxide [cytosol] + phosphate [cytosol]
   Genes: unknown gene and ERR2221141.contigs.RAST.CDS.1303 and ERR2221141.contigs.RAST.CDS.1301
   MetaNetX MNXR27805

97. L-methionine transport via ABC system (METabc)
   ATP [cytosol] + H2O [cytosol] + L-methionine [extracellular space] => ADP [cytosol] + H+ [cytosol] + L-methionine [cytosol] + phosphate [cytosol]
   Genes: unknown gene and ERR2221141.contigs.RAST.CDS.1303 and ERR2221141.contigs.RAST.CDS.1301
   MetaNetX MNXR3503

98. Menaquinone secretion (menaquinone 7) (MK7te)
   Menaquinone 7 [extracellular space] => Menaquinone 7 [cytosol]
   MetaNetX MNXR80882

99. Menaquinone Secretion/ Uptake (Menaquinone 8) (MK8t)
   Menaquinone 8 [cytosol] <=> Menaquinone 8 [extracellular space]

100. mannitol transport via PEP:Pyr PTS (MNLpts)
   D-Mannitol [extracellular space] + Phosphoenolpyruvate [cytosol] => D-Mannitol 1-phosphate [cytosol] + Pyruvate [cytosol]
   Genes: unknown genes and ERR2221141.contigs.RAST.CDS.1585 and ERR2221141.contigs.RAST.CDS.1584
   MetaNetX MNXR38088

101. manganese transport in via proton symport (MNt2)
   H+ [extracellular space] + Mn2+ [extracellular space] => H+ [cytosol] + Mn2+ [cytosol]
   Genes: ERR2221141.contigs.RAST.CDS.1757
   MetaNetX MNXR69476

102. Transport of Thf, Extracellular (MTHFTe)
   5-Methyltetrahydrofolate [cytosol] => 5-Methyltetrahydrofolate [extracellular space]

103. Nicotinic acid transport by proton symport reversible (NACt2r)
   H+ [cytosol] + Nicotinate [cytosol] <=> H+ [extracellular space] + Nicotinate [extracellular space]

104. Sodium Proton Antiporter (H:Na Is 1:1) (NAt3_1)
   H+ [extracellular space] + Sodium [cytosol] <=> H+ [cytosol] + Sodium [extracellular space]
   Genes: ERR2221141.contigs.RAST.CDS.1287 or ERR2221141.contigs.RAST.CDS.1319 or (ERR2221141.contigs.RAST.CDS.1319 and ERR2221141.contigs.RAST.CDS.1904)
   MetaNetX MNXR101803

105. Transport of Ammonium ion (NH4tb), EC 3.2.1.18
   Ammonium [extracellular space] <=> Ammonium [cytosol]
   MetaNetX MNXR82602

106. nitrate transport via ABC system (NO3abc)
   ATP [cytosol] + H2O [cytosol] + Nitrate [extracellular space] => ADP [cytosol] + H+ [cytosol] + Nitrate [cytosol] + phosphate [cytosol]
   Genes: ERR2221141.contigs.RAST.CDS.823
   MetaNetX MNXR19979

107. L-norvaline transport in via proton symport (NORVALt2r)
   H+ [extracellular space] + L-Norvaline [extracellular space] <=> H+ [cytosol] + L-Norvaline [cytosol]

108. O2 transport in via diffusion (O2t5i)
   O2 [extracellular space] => O2 [cytosol]

109. Octadecanoate transport via proton symport (OCDCAt2)
   H+ [extracellular space] + octadecanoate (n-C18:0) [extracellular space] => H+ [cytosol] + octadecanoate (n-C18:0) [cytosol]
   MetaNetX MNXR3943

110. Orotate Transporter (OROte)
   H+ [extracellular space] + Orotate [extracellular space] => H+ [cytosol] + Orotate [cytosol]

111. Lead (Pb+2) ABC transporter (PBt)
   ATP [cytosol] + H2O [cytosol] + Lead [cytosol] => ADP [cytosol] + H+ [cytosol] + Lead [extracellular space] + phosphate [cytosol]
   Genes: ERR2221141.contigs.RAST.CDS.1989 or ERR2221141.contigs.RAST.CDS.1587
   MetaNetX MNXR94339

112. Phenylethylamine transport via proton symport, reversible (PEAMNt2r)
   H+ [extracellular space] + 2-phenylethanamine [extracellular space] <=> H+ [cytosol] + 2-phenylethanamine [cytosol]

113. L-phenylalanine reversible transport via proton symport (PHEt2r)
   H+ [extracellular space] + L-phenylalanine [extracellular space] <=> H+ [cytosol] + L-phenylalanine [cytosol]
   Genes: ERR2221141.contigs.RAST.CDS.619 and unknown gene
   MetaNetX MNXR29122

114. phosphate transport via ABC system (PIabc), EC 3.6.3.27
   ATP [cytosol] + H2O [cytosol] + phosphate [extracellular space] => ADP [cytosol] + H+ [cytosol] + 2 phosphate [cytosol]
   Genes: ERR2221141.contigs.RAST.CDS.1692 and ERR2221141.contigs.RAST.CDS.1689 and ERR2221141.contigs.RAST.CDS.1691 and ERR2221141.contigs.RAST.CDS.1690
   MetaNetX MNXR4293

115. Transport of Orthophosphate (PIt6b), EC 3.2.1.18
   H+ [extracellular space] + phosphate [extracellular space] <=> H+ [cytosol] + phosphate [cytosol]
   Genes: ERR2221141.contigs.RAST.CDS.1244
   MetaNetX MNXR4295

116. Pantothenate transport via ECF transporter (PNTOabc)
   ATP [cytosol] + H2O [cytosol] + (R)-Pantothenate [extracellular space] => ADP [cytosol] + H+ [cytosol] + phosphate [cytosol] + (R)-Pantothenate [cytosol]

117. Diphosphate export via proton symport (PPIt2e)
   H+ [cytosol] + Diphosphate [cytosol] => H+ [extracellular space] + Diphosphate [extracellular space]
   Genes: ERR2221141.contigs.RAST.CDS.1244
   MetaNetX MNXR29077

118. proline transporter (PROt4r)
   Sodium [extracellular space] + L-proline [extracellular space] <=> Sodium [cytosol] + L-proline [cytosol]
   Genes: ERR2221141.contigs.RAST.CDS.1406
   MetaNetX MNXR4455

119. Transport of Pyridoxamine via Diffusion (PYDAMtr)
   Pyridoxamine [extracellular space] <=> Pyridoxamine [cytosol]
   MetaNetX MNXR103358

120. Transport of Pyridoxine via Diffusion (PYDXNtr)
   Pyridoxine [extracellular space] <=> Pyridoxine [cytosol]
   MetaNetX MNXR103364

121. Transport of Pyridoxal (PYDXtr)
   Pyridoxal [extracellular space] <=> Pyridoxal [cytosol]
   MetaNetX MNXR103370

122. raffinose transport via ABC system (import) (RAFFabc)
   ATP [cytosol] + H2O [cytosol] + Raffinose [extracellular space] => ADP [cytosol] + H+ [cytosol] + phosphate [cytosol] + Raffinose [cytosol]

123. riboflavin transport in via proton symport reversible (RIBFLVt2r)
   H+ [extracellular space] + Riboflavin [extracellular space] <=> H+ [cytosol] + Riboflavin [cytosol]
   Genes: ERR2221141.contigs.RAST.CDS.887
   MetaNetX MNXR4624

124. L-rhamnose transport via proton symport (RMNt2)
   H+ [extracellular space] + L-Rhamnose [extracellular space] <=> H+ [cytosol] + L-Rhamnose [cytosol]
   MetaNetX MNXR4632

125. salicin transport via PEP:Pyr PTS (SALCpts)
   Phosphoenolpyruvate [cytosol] + Salicin [extracellular space] => Pyruvate [cytosol] + Salicin 6-phosphate [cytosol]
   Genes: ERR2221141.contigs.RAST.CDS.1585 and ERR2221141.contigs.RAST.CDS.621 and ERR2221141.contigs.RAST.CDS.1584 and ERR2221141.contigs.RAST.CDS.621 and ERR2221141.contigs.RAST.CDS.621
   MetaNetX MNXR55898

126. D sorbitol transport via PEPPyr PTS (SBTpts)
   Phosphoenolpyruvate [cytosol] + D-glucitol [extracellular space] => Pyruvate [cytosol] + D-Sorbitol 6-phosphate [cytosol]
   Genes: unknown gene and ERR2221141.contigs.RAST.CDS.1585 and unknown gene and ERR2221141.contigs.RAST.CDS.1584 and unknown gene
   MetaNetX MNXR4785

127. L-serine reversible transport via proton symport (SERt2r)
   H+ [extracellular space] + L-serine [extracellular space] <=> H+ [cytosol] + L-serine [cytosol]
   MetaNetX MNXR104352

128. sulfate transport in via proton symport (SO4t2)
   H+ [extracellular space] + sulfate [extracellular space] <=> H+ [cytosol] + sulfate [cytosol]
   MetaNetX MNXR4870

129. spermidine transport via ABC system (SPMDabc), EC 3.6.3.31
   ATP [cytosol] + H2O [cytosol] + Spermidine [extracellular space] => ADP [cytosol] + H+ [cytosol] + phosphate [cytosol] + Spermidine [cytosol]
   MetaNetX MNXR29075

130. stachyose transport via ABC system (import) (STYSabc)
   ATP [cytosol] + H2O [cytosol] + Stachyose [extracellular space] => ADP [cytosol] + H+ [cytosol] + phosphate [cytosol] + Stachyose [cytosol]

131. succinate transport via proton symport (SUCCt2r)
   H+ [extracellular space] + Succinate [extracellular space] <=> H+ [cytosol] + Succinate [cytosol]
   MetaNetX MNXR4949

132. sucrose transport via PEP:Pyr PTS (SUCpts), EC 2.7.1.69
   Phosphoenolpyruvate [cytosol] + Sucrose [extracellular space] => Pyruvate [cytosol] + Sucrose 6-phosphate [cytosol]
   Genes: unknown gene and ERR2221141.contigs.RAST.CDS.1584 and unknown gene and ERR2221141.contigs.RAST.CDS.1585
   MetaNetX MNXR4963

133. taurine transport via ABC system (TAURabc), EC 3.6.3.36
   ATP [cytosol] + H2O [cytosol] + Taurine [extracellular space] => ADP [cytosol] + H+ [cytosol] + phosphate [cytosol] + Taurine [cytosol]
   Genes: ERR2221141.contigs.RAST.CDS.823
   MetaNetX MNXR4988

134. Tetrahydrofolate secretion (THFte)
   5,6,7,8-Tetrahydrofolate [cytosol] => 5,6,7,8-Tetrahydrofolate [extracellular space]

135. L-threonine reversible transport via proton symport (THRt2r)
   H+ [extracellular space] + L-threonine [extracellular space] <=> H+ [cytosol] + L-threonine [cytosol]
   MetaNetX MNXR5067

136. trehalose transport via PEP:Pyr PTS (TREpts), EC 2.7.1.69
   Phosphoenolpyruvate [cytosol] + Trehalose [extracellular space] => Pyruvate [cytosol] + alpha,alpha-Trehalose 6-phosphate [cytosol]
   Genes: ERR2221141.contigs.RAST.CDS.1584 and unknown gene and ERR2221141.contigs.RAST.CDS.1585 and unknown gene
   MetaNetX MNXR5126

137. L-tryptophan reversible transport via proton symport (TRPt2r)
   H+ [extracellular space] + L-tryptophan [extracellular space] <=> H+ [cytosol] + L-tryptophan [cytosol]
   Genes: ERR2221141.contigs.RAST.CDS.619
   MetaNetX MNXR5145

138. L-tyrosine reversible transport via proton symport (TYRt2r)
   H+ [extracellular space] + L-tyrosine [extracellular space] <=> H+ [cytosol] + L-tyrosine [cytosol]
   Genes: ERR2221141.contigs.RAST.CDS.619
   MetaNetX MNXR5180

139. Urea Transport via Facilitate Diffusion (UREAt)
   Urea [extracellular space] <=> Urea [cytosol]
   MetaNetX MNXR105156

140. L-valine transport via ABC system (VALabc)
   ATP [cytosol] + H2O [cytosol] + L-valine [extracellular space] => ADP [cytosol] + H+ [cytosol] + phosphate [cytosol] + L-valine [cytosol]
   Genes: ERR2221141.contigs.RAST.CDS.711 or (ERR2221141.contigs.RAST.CDS.1460 or ERR2221141.contigs.RAST.CDS.707) or ERR2221141.contigs.RAST.CDS.709 or ERR2221141.contigs.RAST.CDS.710 or ERR2221141.contigs.RAST.CDS.708
   MetaNetX MNXR5322

141. L-valine reversible transport via proton symport (VALt2r)
   H+ [extracellular space] + L-valine [extracellular space] <=> H+ [cytosol] + L-valine [cytosol]
   Genes: ERR2221141.contigs.RAST.CDS.156
   MetaNetX MNXR5323

142. xanthine transport in via proton symport (XANt2r)
   H+ [extracellular space] + Xanthine [extracellular space] <=> H+ [cytosol] + Xanthine [cytosol]
   Genes: ERR2221141.contigs.RAST.CDS.1493 or ERR2221141.contigs.RAST.CDS.1228
   MetaNetX MNXR5350

143. Xylotetraose transport via ABC system (XYLOTTRabc)
   ATP [cytosol] + H2O [cytosol] + Xylooligosaccharide, xylotetraose [extracellular space] => ADP [cytosol] + H+ [cytosol] + phosphate [cytosol] + Xylooligosaccharide, xylotetraose [cytosol]

144. D-xylose transport via ABC system (XYLabc)
   ATP [cytosol] + H2O [cytosol] + aldehydo-D-xylose [extracellular space] => ADP [cytosol] + H+ [cytosol] + phosphate [cytosol] + aldehydo-D-xylose [cytosol]
   MetaNetX MNXR79874

145. D-Xylose Reversible Transport (XYLt)
   aldehydo-D-xylose [extracellular space] <=> aldehydo-D-xylose [cytosol]
   Genes: (ERR2221141.contigs.RAST.CDS.1745 or ERR2221141.contigs.RAST.CDS.1743) or (unknown gene and ERR2221141.contigs.RAST.CDS.318)
   MetaNetX MNXR105270

146. Major Facilitator(MFS) TCDB:2.A.1.14.6 (r2137)
   Chloride [extracellular space] <=> Chloride [cytosol]
   Genes: ERR2221141.contigs.RAST.CDS.1457 or ERR2221141.contigs.RAST.CDS.1292
   MetaNetX MNXR1218

147. Release of B12 by SIMPle Diffusion (CBLTDe)
   Adenosylcobalamin [cytosol] => Adenosylcobalamin [extracellular space]

148. Transport of Adenosylcobalamin into the Intestine (CBLtle)
   Adenosylcobalamin [extracellular space] => Adenosylcobalamin [cytosol]

149. Copper transport via ABC system (Cuabc), EC 3.6.3.4
   ATP [cytosol] + Cu2+ [extracellular space] + H2O [cytosol] => ADP [cytosol] + Cu2+ [cytosol] + H+ [cytosol] + phosphate [cytosol]
   Genes: ERR2221141.contigs.RAST.CDS.1587 or ERR2221141.contigs.RAST.CDS.1989
   MetaNetX MNXR19990

150. Copper export via ATPase (Cut1), EC 3.6.3, 3.6.3.4
   ATP [cytosol] + Cu2+ [cytosol] + H2O [cytosol] => ADP [cytosol] + Cu2+ [extracellular space] + H+ [cytosol] + phosphate [cytosol]
   Genes: ERR2221141.contigs.RAST.CDS.1587 or ERR2221141.contigs.RAST.CDS.1989
   MetaNetX MNXR19990

151. magnesium transport via ABC system (MG2abc), EC 3.6.3.2
   ATP [cytosol] + H2O [cytosol] + magnesium [extracellular space] => ADP [cytosol] + H+ [cytosol] + magnesium [cytosol] + phosphate [cytosol]
   MetaNetX MNXR3513

152. magnesium transport in/out via permease (no H+) (MGt5)
   magnesium [cytosol] <=> magnesium [extracellular space]
   Genes: ERR2221141.contigs.RAST.CDS.102
   MetaNetX MNXR3516

153. D-ribose transport out via ABC system (RIBABCte)
   ATP [cytosol] + H2O [cytosol] + D-ribose [cytosol] => ADP [cytosol] + H+ [cytosol] + phosphate [cytosol] + D-ribose [extracellular space]
   Genes: unknown genes and ERR2221141.contigs.RAST.CDS.895 and unknown gene
   MetaNetX MNXR69860

154. D-ribose transport via ABC system (RIBabc), EC 3.6.3.17
   ATP [cytosol] + H2O [cytosol] + D-ribose [extracellular space] => ADP [cytosol] + H+ [cytosol] + phosphate [cytosol] + D-ribose [cytosol]
   Genes: unknown gene and ERR2221141.contigs.RAST.CDS.895 and unknown genes
   MetaNetX MNXR69860

155. thiamine transport via ABC system (THMabc)
   ATP [cytosol] + H2O [cytosol] + Thiamin [extracellular space] => ADP [cytosol] + H+ [cytosol] + phosphate [cytosol] + Thiamin [cytosol]
   Genes: unknown genes and ERR2221141.contigs.RAST.CDS.1664) or (unknown gene and ERR2221141.contigs.RAST.CDS.1954 and (ERR2221141.contigs.RAST.CDS.1952 or ERR2221141.contigs.RAST.CDS.1953))
   MetaNetX MNXR5051

156. Thiamine export via diffusion (THMte)
   Thiamin [cytosol] => Thiamin [extracellular space]